FAD biosynthesis in Anaeroplasma bactoclasticum

Class: Cofactor biosynthesis. Proteins placed by automatic annotation (unreviewed entries).

Sub-pathway: FAD from FMN
Step 1 of 1: FAD synthase (EC 2.7.7.2); riboflavin kinase (EC 2.7.1.26). Genes: EI71_00989 (A0A397RUZ4)
  FMN + ATP + H(+) = FAD + diphosphate [RHEA:17237]
  riboflavin + ATP = FMN + ADP + H(+) [RHEA:14357]
